# ABC transporters - Pseudodesulfovibrio indicus
KEGG pathway dej02010
Organism: Pseudodesulfovibrio indicus (Prokaryotes > Bacteria > Thermodesulfobacteriota > Pseudodesulfovibrio)
The steps and any description are KEGG's general ones. This genome's genes are matched to them by orthology.
Only part of this genome's gene assignments is listed here.
Class: Environmental Information Processing > Membrane transport

Interactions and regulation (reference wiring, genes placed by orthology)
  Orthophosphate is linked to the complex of pstB + AWY79_03840 [pstS] (relation type not given).
  Orthophosphoric monoester is linked to AWY79_03310 [phnD] (relation type not given).
  Capsular polysaccharide is linked to AWY79_07895 [kpsE] (relation type not given).
  Alkanesulfonate is linked to AWY79_01485 [ssuA] (relation type not given).
  Spermidine/Putrescine is linked to AWY79_08770 [potB] (relation type not given).
  Fe3+ is linked to AWY79_06465 [afuB] (relation type not given).
  L-Amino acid is linked to AWY79_10560 [aapM] (relation type not given).
  Lipoprotein is linked to AWY79_11240 [lolD] (relation type not given).
  Lipopolysaccharide is linked to AWY79_12180 [lptG] (relation type not given).
  Maltose/Maltodextrin is linked to AWY79_17225 [msmX] (relation type not given).
  Betaine/Choline/L-Proline is linked to AWY79_07435 [proW] (relation type not given).
  Galactose oligosaccharide/Cyclomaltodextrin/Maltodextrin is linked to AWY79_17225 [msmX] (relation type not given).
  L-Valine/L-Leucine/L-Isoleucine is linked to AWY79_09845 [livK]/AWY79_16570 [livK]/AWY79_17020 [livK] (relation type not given).
  Melibiose/Raffinose/Isomaltotriose is linked to AWY79_17225 [msmX] (relation type not given).
  Mannitol/D-Sorbitol is linked to AWY79_17225 [msmX] (relation type not given).
  Sucrose/Maltose/alpha,alpha-Trehalose is linked to AWY79_17225 [msmX] (relation type not given).
  Cellobiose is linked to AWY79_17225 [msmX] (relation type not given).
  alpha-1,5-L-Arabinobiose/alpha-1,5-L-Arabinotriose/alpha-1,5-L-Arabinotetraose is linked to AWY79_17225 [msmX] (relation type not given).
  Chitobiose is linked to AWY79_17225 [msmX] (relation type not given).
  D-Glucose/D-Mannose is linked to the complex of AWY79_17225 [msmX] + AWY79_17215 [gtsB] (relation type not given).
  Adenosine/Inosine/Uridine is linked to the complex of AWY79_02245 [bmpA]/AWY79_17350 [bmpA] + AWY79_02250 [nupA]/AWY79_11430 [nupA] + AWY79_16290 [nupB] (relation type not given).
  Zinc cation is linked to AWY79_15420 [znuC] (relation type not given).
  Nickel is linked to AWY79_09650 [cbiK] (relation type not given).
  Biotin is linked to AWY79_09665 [bioM] (relation type not given).

Genes
  AWY79_09845: hypothetical protein [K01999]
  AWY79_16570: hypothetical protein [K01999]
  AWY79_17020: ABC transporter substrate-binding protein [K01999]
  AWY79_07435: glycine/betaine ABC transporter permease [K02001]
  AWY79_06465: hypothetical protein [K02011]
  pstB (AWY79_01410): phosphate transport system ATP-binding protein [K02036; EC 7.3.2.1]
  AWY79_03840: phosphate ABC transporter substrate-binding protein [K02040]
  AWY79_03310: phosphonate ABC transporter substrate-binding protein [K02044]
  AWY79_02245: hypothetical protein [K07335]
  AWY79_17350: hypothetical protein [K07335]
  AWY79_11240: ABC transporter ATP-binding protein [K09810; EC 7.6.2.-]
  AWY79_02705: hypothetical protein [K09811]
  AWY79_15420: metal ABC transporter ATP-binding protein [K09817; EC 7.2.2.20]
  AWY79_10560: amino acid ABC transporter permease [K09971]
  AWY79_09650: ATP-dependent DNA ligase [K10094]
  AWY79_07895: hypothetical protein [K10107]
  AWY79_17225: glycerol-3-phosphate ABC transporter ATP-binding protein [K10112; EC 7.5.2.-]
  AWY79_08770: spermidine/putrescine ABC transporter permease [K11071]
  AWY79_12180: LPS export ABC transporter permease LptG [K11720]
  AWY79_07610: ABC transporter [K12541]
  AWY79_01485: ABC transporter substrate-binding protein [K15553]
  AWY79_09665: ABC transporter [K16784; EC 7.6.2.-]
  AWY79_17215: glucose transporter [K17316]
  AWY79_16290: ABC transporter permease [K23535]
  AWY79_02250: heme ABC transporter ATP-binding protein [K23537]
  AWY79_11430: branched-chain amino acid ABC transporter ATP-binding protein [K23537]
